Organism: Zygosaccharomyces rouxii. Proteins placed by automatic annotation (unreviewed entries).

Sub-pathway: L-homoserine from L-aspartate
Step 2 of 3: aspartate-semialdehyde dehydrogenase (EC 1.2.1.11). Genes: ZYRO0F13750g (C5DYK4)
  L-aspartate 4-semialdehyde + phosphate + NADP(+) = 4-phospho-L-aspartate + NADPH + H(+) [RHEA:24284]
Step 3 of 3: homoserine dehydrogenase (EC 1.1.1.3). Genes: ZYRO0B08756g (C5DRI7)
  L-homoserine + NADP(+) = L-aspartate 4-semialdehyde + NADPH + H(+) [RHEA:15761]

Not placed at a step:
Other members. Genes: ZYRO0B03036g (C5DQU3)

Pathway: L-methionine biosynthesis via de novo pathway (amino-acid biosynthesis) in Zygosaccharomyces rouxii.
